Organism: Solanum melongena
Source: PlantRegMap (part 1 of 4)
Method: promoter scan with the factor's binding motif, no further support

Genes with the motif in their promoter (4151):
Sme2.5_01661.1_g00004.1 Sme2.5_07161.1_g00001.1 Sme2.5_02042.1_g00004.1 Sme2.5_05271.1_g00002.1 Sme2.5_03061.1_g00003.1 Sme2.5_06010.1_g00001.1 Sme2.5_04767.1_g00005.1 Sme2.5_09098.1_g00001.1 Sme2.5_06444.1_g00005.1 Sme2.5_02805.1_g00002.1 Sme2.5_01674.1_g00006.1 Sme2.5_03876.1_g00005.1 Sme2.5_01979.1_g00001.1 Sme2.5_07330.1_g00004.1 Sme2.5_02546.1_g00005.1 Sme2.5_01704.1_g00004.1 Sme2.5_00197.1_g00006.1 Sme2.5_01142.1_g00003.1 Sme2.5_01976.1_g00002.1 Sme2.5_00926.1_g00004.1 Sme2.5_02353.1_g00003.1 Sme2.5_12113.1_g00003.1 Sme2.5_03868.1_g00005.1 Sme2.5_03595.1_g00004.1 Sme2.5_01498.1_g00003.1
Sme2.5_13195.1_g00001.1 Sme2.5_01008.1_g00007.1 Sme2.5_08473.1_g00002.1 Sme2.5_00601.1_g00014.1 Sme2.5_00386.1_g00007.1 Sme2.5_00645.1_g00001.1 Sme2.5_03505.1_g00004.1 Sme2.5_00240.1_g00010.1 Sme2.5_00243.1_g00015.1 Sme2.5_09084.1_g00004.1 Sme2.5_00415.1_g00012.1 Sme2.5_03387.1_g00006.1 Sme2.5_00163.1_g00003.1 Sme2.5_05329.1_g00001.1 Sme2.5_02728.1_g00003.1 Sme2.5_08408.1_g00003.1 Sme2.5_03073.1_g00002.1 Sme2.5_17157.1_g00002.1 Sme2.5_04909.1_g00002.1 Sme2.5_00002.1_g00027.1 Sme2.5_05864.1_g00006.1 Sme2.5_03125.1_g00001.1 Sme2.5_07763.1_g00001.1 Sme2.5_01524.1_g00009.1 Sme2.5_01357.1_g00002.1
Sme2.5_04687.1_g00005.1 Sme2.5_01686.1_g00003.1 Sme2.5_00964.1_g00001.1 Sme2.5_03791.1_g00002.1 Sme2.5_01077.1_g00021.1 Sme2.5_04026.1_g00001.1 Sme2.5_00128.1_g00007.1 Sme2.5_02456.1_g00007.1 Sme2.5_04540.1_g00004.1 Sme2.5_01371.1_g00006.1 Sme2.5_03593.1_g00006.1 Sme2.5_00118.1_g00005.1 Sme2.5_09466.1_g00004.1 Sme2.5_00310.1_g00003.1 Sme2.5_01906.1_g00007.1 Sme2.5_00658.1_g00015.1 Sme2.5_08000.1_g00007.1 Sme2.5_08552.1_g00002.1 Sme2.5_04176.1_g00005.1 Sme2.5_00044.1_g00024.1 Sme2.5_01503.1_g00006.1 Sme2.5_01498.1_g00002.1 Sme2.5_05421.1_g00004.1 Sme2.5_02883.1_g00008.1 Sme2.5_01150.1_g00007.1
Sme2.5_00343.1_g00014.1 Sme2.5_00555.1_g00009.1 Sme2.5_14156.1_g00001.1 Sme2.5_00166.1_g00006.1 Sme2.5_02466.1_g00004.1 Sme2.5_00682.1_g00006.1 Sme2.5_03126.1_g00012.1 Sme2.5_02985.1_g00001.1 Sme2.5_00906.1_g00005.1 Sme2.5_07735.1_g00001.1 Sme2.5_03269.1_g00005.1 Sme2.5_00899.1_g00003.1 Sme2.5_00969.1_g00005.1 Sme2.5_09941.1_g00004.1 Sme2.5_02753.1_g00007.1 Sme2.5_09608.1_g00003.1 Sme2.5_03832.1_g00005.1 Sme2.5_03157.1_g00002.1 Sme2.5_00246.1_g00015.1 Sme2.5_00166.1_g00021.1 Sme2.5_04329.1_g00001.1 Sme2.5_01804.1_g00011.1 Sme2.5_16353.1_g00002.1 Sme2.5_02955.1_g00005.1 Sme2.5_00435.1_g00004.1
Sme2.5_19594.1_g00001.1 Sme2.5_02286.1_g00001.1 Sme2.5_07124.1_g00003.1 Sme2.5_01514.1_g00007.1 Sme2.5_05692.1_g00002.1 Sme2.5_04783.1_g00003.1 Sme2.5_02312.1_g00007.1 Sme2.5_16681.1_g00002.1 Sme2.5_16201.1_g00001.1 Sme2.5_00091.1_g00022.1 Sme2.5_00760.1_g00001.1 Sme2.5_10878.1_g00002.1 Sme2.5_01140.1_g00007.1 Sme2.5_11693.1_g00002.1 Sme2.5_00810.1_g00016.1 Sme2.5_00365.1_g00011.1 Sme2.5_06354.1_g00001.1 Sme2.5_07421.1_g00001.1 Sme2.5_09436.1_g00002.1 Sme2.5_01003.1_g00003.1 Sme2.5_03957.1_g00004.1 Sme2.5_00651.1_g00010.1 Sme2.5_02926.1_g00003.1 Sme2.5_02115.1_g00002.1 Sme2.5_00056.1_g00018.1
Sme2.5_05099.1_g00002.1 Sme2.5_10422.1_g00001.1 Sme2.5_12761.1_g00001.1 Sme2.5_00058.1_g00018.1 Sme2.5_07249.1_g00001.1 Sme2.5_06278.1_g00002.1 Sme2.5_09197.1_g00003.1 Sme2.5_00116.1_g00010.1 Sme2.5_12829.1_g00002.1 Sme2.5_01921.1_g00005.1 Sme2.5_00112.1_g00018.1 Sme2.5_09699.1_g00001.1 Sme2.5_03255.1_g00001.1 Sme2.5_04750.1_g00003.1 Sme2.5_01604.1_g00012.1 Sme2.5_12268.1_g00001.1 Sme2.5_07436.1_g00002.1 Sme2.5_20987.1_g00001.1 Sme2.5_06495.1_g00001.1 Sme2.5_00534.1_g00010.1 Sme2.5_08049.1_g00003.1 Sme2.5_08916.1_g00006.1 Sme2.5_12678.1_g00002.1 Sme2.5_01576.1_g00007.1 Sme2.5_01856.1_g00001.1
Sme2.5_00319.1_g00008.1 Sme2.5_01044.1_g00009.1 Sme2.5_04394.1_g00005.1 Sme2.5_04578.1_g00005.1 Sme2.5_00631.1_g00003.1 Sme2.5_03373.1_g00007.1 Sme2.5_05882.1_g00004.1 Sme2.5_05201.1_g00003.1 Sme2.5_08809.1_g00007.1 Sme2.5_00084.1_g00016.1 Sme2.5_02016.1_g00001.1 Sme2.5_12707.1_g00001.1 Sme2.5_10315.1_g00003.1 Sme2.5_05235.1_g00005.1 Sme2.5_04157.1_g00006.1 Sme2.5_00710.1_g00005.1 Sme2.5_01689.1_g00009.1 Sme2.5_00027.1_g00031.1 Sme2.5_02237.1_g00004.1 Sme2.5_05531.1_g00002.1 Sme2.5_24618.1_g00001.1 Sme2.5_05456.1_g00005.1 Sme2.5_05606.1_g00004.1 Sme2.5_03706.1_g00006.1 Sme2.5_00192.1_g00001.1
Sme2.5_13266.1_g00001.1 Sme2.5_01128.1_g00010.1 Sme2.5_00814.1_g00004.1 Sme2.5_06434.1_g00005.1 Sme2.5_06719.1_g00002.1 Sme2.5_16813.1_g00003.1 Sme2.5_08225.1_g00001.1 Sme2.5_01505.1_g00010.1 Sme2.5_01177.1_g00004.1 Sme2.5_09473.1_g00001.1 Sme2.5_02736.1_g00003.1 Sme2.5_07329.1_g00001.1 Sme2.5_04506.1_g00006.1 Sme2.5_11441.1_g00003.1 Sme2.5_00648.1_g00017.1 Sme2.5_01787.1_g00004.1 Sme2.5_05030.1_g00009.1 Sme2.5_02818.1_g00007.1 Sme2.5_03768.1_g00002.1 Sme2.5_02309.1_g00005.1 Sme2.5_01519.1_g00004.1 Sme2.5_13325.1_g00001.1 Sme2.5_00708.1_g00009.1 Sme2.5_20394.1_g00001.1 Sme2.5_12060.1_g00003.1
Sme2.5_05911.1_g00004.1 Sme2.5_02907.1_g00003.1 Sme2.5_00036.1_g00028.1 Sme2.5_02852.1_g00003.1 Sme2.5_11168.1_g00001.1 Sme2.5_04813.1_g00002.1 Sme2.5_03433.1_g00004.1 Sme2.5_01193.1_g00011.1 Sme2.5_01960.1_g00008.1 Sme2.5_00840.1_g00005.1 Sme2.5_05807.1_g00002.1 Sme2.5_00088.1_g00003.1 Sme2.5_00528.1_g00022.1 Sme2.5_09295.1_g00001.1 Sme2.5_04784.1_g00004.1 Sme2.5_02246.1_g00005.1 Sme2.5_04205.1_g00001.1 Sme2.5_03854.1_g00006.1 Sme2.5_00535.1_g00001.1 Sme2.5_05444.1_g00005.1 Sme2.5_13785.1_g00001.1 Sme2.5_07216.1_g00004.1 Sme2.5_09669.1_g00002.1 Sme2.5_07433.1_g00002.1 Sme2.5_03882.1_g00003.1
Sme2.5_20941.1_g00001.1 Sme2.5_03117.1_g00004.1 Sme2.5_03231.1_g00006.1 Sme2.5_02330.1_g00007.1 Sme2.5_00146.1_g00021.1 Sme2.5_15092.1_g00001.1 Sme2.5_00905.1_g00007.1 Sme2.5_00186.1_g00003.1 Sme2.5_05607.1_g00004.1 Sme2.5_01087.1_g00006.1 Sme2.5_00368.1_g00013.1 Sme2.5_05285.1_g00005.1 Sme2.5_09797.1_g00003.1 Sme2.5_07035.1_g00008.1 Sme2.5_11290.1_g00001.1 Sme2.5_09958.1_g00003.1 Sme2.5_02288.1_g00001.1 Sme2.5_25479.1_g00001.1 Sme2.5_09264.1_g00002.1 Sme2.5_00351.1_g00021.1 Sme2.5_00209.1_g00012.1 Sme2.5_04700.1_g00005.1 Sme2.5_06020.1_g00003.1 Sme2.5_01653.1_g00012.1 Sme2.5_16914.1_g00002.1
Sme2.5_11064.1_g00001.1 Sme2.5_02852.1_g00002.1 Sme2.5_07725.1_g00002.1 Sme2.5_00579.1_g00007.1 Sme2.5_00378.1_g00008.1 Sme2.5_00396.1_g00013.1 Sme2.5_01962.1_g00001.1 Sme2.5_10502.1_g00001.1 Sme2.5_05537.1_g00003.1 Sme2.5_07069.1_g00002.1 Sme2.5_00443.1_g00003.1 Sme2.5_00926.1_g00008.1 Sme2.5_09145.1_g00002.1 Sme2.5_00098.1_g00019.1 Sme2.5_00654.1_g00001.1 Sme2.5_15046.1_g00001.1 Sme2.5_00157.1_g00014.1 Sme2.5_02280.1_g00002.1 Sme2.5_10465.1_g00002.1 Sme2.5_00120.1_g00009.1 Sme2.5_17238.1_g00004.1 Sme2.5_01447.1_g00008.1 Sme2.5_05438.1_g00002.1 Sme2.5_03592.1_g00010.1 Sme2.5_03430.1_g00002.1
Sme2.5_07867.1_g00003.1 Sme2.5_17667.1_g00001.1 Sme2.5_05722.1_g00006.1 Sme2.5_00264.1_g00003.1 Sme2.5_04479.1_g00002.1 Sme2.5_00743.1_g00006.1 Sme2.5_00559.1_g00004.1 Sme2.5_09306.1_g00001.1 Sme2.5_00683.1_g00009.1 Sme2.5_02503.1_g00017.1 Sme2.5_00099.1_g00003.1 Sme2.5_01316.1_g00004.1 Sme2.5_18659.1_g00003.1 Sme2.5_01846.1_g00004.1 Sme2.5_02352.1_g00002.1 Sme2.5_20604.1_g00001.1 Sme2.5_00289.1_g00002.1 Sme2.5_11207.1_g00002.1 Sme2.5_06619.1_g00010.1 Sme2.5_00763.1_g00012.1 Sme2.5_04816.1_g00007.1 Sme2.5_00072.1_g00020.1 Sme2.5_00600.1_g00015.1 Sme2.5_02764.1_g00003.1 Sme2.5_02225.1_g00005.1
Sme2.5_07520.1_g00001.1 Sme2.5_00047.1_g00002.1 Sme2.5_07671.1_g00001.1 Sme2.5_02152.1_g00004.1 Sme2.5_00810.1_g00022.1 Sme2.5_04900.1_g00003.1 Sme2.5_00186.1_g00006.1 Sme2.5_00820.1_g00008.1 Sme2.5_07981.1_g00001.1 Sme2.5_15997.1_g00001.1 Sme2.5_04599.1_g00001.1 Sme2.5_00262.1_g00014.1 Sme2.5_00711.1_g00018.1 Sme2.5_12455.1_g00002.1 Sme2.5_05126.1_g00006.1 Sme2.5_05585.1_g00002.1 Sme2.5_08549.1_g00001.1 Sme2.5_13773.1_g00003.1 Sme2.5_07596.1_g00001.1 Sme2.5_00266.1_g00018.1 Sme2.5_00099.1_g00011.1 Sme2.5_00140.1_g00008.1 Sme2.5_06106.1_g00003.1 Sme2.5_02152.1_g00007.1 Sme2.5_00006.1_g00026.1
Sme2.5_14980.1_g00004.1 Sme2.5_00849.1_g00004.1 Sme2.5_03126.1_g00005.1 Sme2.5_00930.1_g00006.1 Sme2.5_03611.1_g00001.1 Sme2.5_07326.1_g00002.1 Sme2.5_01170.1_g00010.1 Sme2.5_01460.1_g00007.1 Sme2.5_09197.1_g00004.1 Sme2.5_10608.1_g00002.1 Sme2.5_00857.1_g00001.1 Sme2.5_12081.1_g00002.1 Sme2.5_00002.1_g00044.1 Sme2.5_02268.1_g00011.1 Sme2.5_00117.1_g00013.1 Sme2.5_07639.1_g00002.1 Sme2.5_00174.1_g00001.1 Sme2.5_05131.1_g00003.1 Sme2.5_03026.1_g00006.1 Sme2.5_14368.1_g00002.1 Sme2.5_00213.1_g00005.1 Sme2.5_01914.1_g00006.1 Sme2.5_01003.1_g00005.1 Sme2.5_00645.1_g00002.1 Sme2.5_09748.1_g00001.1
Sme2.5_00940.1_g00012.1 Sme2.5_18543.1_g00002.1 Sme2.5_00090.1_g00002.1 Sme2.5_08316.1_g00002.1 Sme2.5_02596.1_g00001.1 Sme2.5_01039.1_g00003.1 Sme2.5_03790.1_g00003.1 Sme2.5_02090.1_g00004.1 Sme2.5_00182.1_g00034.1 Sme2.5_17333.1_g00001.1 Sme2.5_00632.1_g00025.1 Sme2.5_04148.1_g00001.1 Sme2.5_01957.1_g00002.1 Sme2.5_00151.1_g00013.1 Sme2.5_02825.1_g00008.1 Sme2.5_00499.1_g00014.1 Sme2.5_12548.1_g00001.1 Sme2.5_01653.1_g00008.1 Sme2.5_03615.1_g00008.1 Sme2.5_08732.1_g00002.1 Sme2.5_00639.1_g00001.1 Sme2.5_00877.1_g00006.1 Sme2.5_18064.1_g00001.1 Sme2.5_20398.1_g00001.1 Sme2.5_03817.1_g00008.1
Sme2.5_03686.1_g00004.1 Sme2.5_03550.1_g00002.1 Sme2.5_01113.1_g00005.1 Sme2.5_02557.1_g00013.1 Sme2.5_09313.1_g00004.1 Sme2.5_11288.1_g00001.1 Sme2.5_30256.1_g00001.1 Sme2.5_00918.1_g00009.1 Sme2.5_14294.1_g00001.1 Sme2.5_00687.1_g00021.1 Sme2.5_02086.1_g00002.1 Sme2.5_00386.1_g00003.1 Sme2.5_07235.1_g00004.1 Sme2.5_03146.1_g00003.1 Sme2.5_00442.1_g00012.1 Sme2.5_06667.1_g00004.1 Sme2.5_08293.1_g00002.1 Sme2.5_15349.1_g00001.1 Sme2.5_02408.1_g00002.1 Sme2.5_03262.1_g00004.1 Sme2.5_00125.1_g00008.1 Sme2.5_07358.1_g00001.1 Sme2.5_00912.1_g00007.1 Sme2.5_01714.1_g00001.1 Sme2.5_08807.1_g00002.1
Sme2.5_04557.1_g00002.1 Sme2.5_04358.1_g00006.1 Sme2.5_00015.1_g00020.1 Sme2.5_05177.1_g00002.1 Sme2.5_17167.1_g00001.1 Sme2.5_04956.1_g00002.1 Sme2.5_04906.1_g00008.1 Sme2.5_01887.1_g00011.1 Sme2.5_07390.1_g00002.1 Sme2.5_13922.1_g00001.1 Sme2.5_00516.1_g00009.1 Sme2.5_04121.1_g00004.1 Sme2.5_02375.1_g00006.1 Sme2.5_09469.1_g00003.1 Sme2.5_00645.1_g00004.1 Sme2.5_04716.1_g00004.1 Sme2.5_05547.1_g00003.1 Sme2.5_09232.1_g00003.1 Sme2.5_04268.1_g00002.1 Sme2.5_05933.1_g00001.1 Sme2.5_04394.1_g00001.1 Sme2.5_02687.1_g00003.1 Sme2.5_01035.1_g00008.1 Sme2.5_01330.1_g00001.1 Sme2.5_00414.1_g00010.1
Sme2.5_03686.1_g00007.1 Sme2.5_00722.1_g00006.1 Sme2.5_00431.1_g00006.1 Sme2.5_04192.1_g00002.1 Sme2.5_29842.1_g00001.1 Sme2.5_07701.1_g00002.1 Sme2.5_04964.1_g00006.1 Sme2.5_07920.1_g00004.1 Sme2.5_03669.1_g00004.1 Sme2.5_00003.1_g00028.1 Sme2.5_07472.1_g00001.1 Sme2.5_10029.1_g00003.1 Sme2.5_00835.1_g00002.1 Sme2.5_05885.1_g00001.1 Sme2.5_07058.1_g00001.1 Sme2.5_00006.1_g00048.1 Sme2.5_04215.1_g00001.1 Sme2.5_01084.1_g00003.1 Sme2.5_00085.1_g00008.1 Sme2.5_03545.1_g00001.1 Sme2.5_02656.1_g00003.1 Sme2.5_05333.1_g00005.1 Sme2.5_00230.1_g00003.1 Sme2.5_01265.1_g00008.1 Sme2.5_15978.1_g00001.1
Sme2.5_01724.1_g00009.1 Sme2.5_11479.1_g00002.1 Sme2.5_02676.1_g00003.1 Sme2.5_01753.1_g00011.1 Sme2.5_02294.1_g00007.1 Sme2.5_00221.1_g00015.1 Sme2.5_00985.1_g00008.1 Sme2.5_00446.1_g00004.1 Sme2.5_01724.1_g00003.1 Sme2.5_07473.1_g00004.1 Sme2.5_05086.1_g00004.1 Sme2.5_03223.1_g00001.1 Sme2.5_01124.1_g00006.1 Sme2.5_04224.1_g00003.1 Sme2.5_00801.1_g00011.1 Sme2.5_03131.1_g00008.1 Sme2.5_07334.1_g00002.1 Sme2.5_00125.1_g00005.1 Sme2.5_04061.1_g00005.1 Sme2.5_00737.1_g00005.1 Sme2.5_03825.1_g00002.1 Sme2.5_00066.1_g00030.1 Sme2.5_02278.1_g00005.1 Sme2.5_05287.1_g00005.1 Sme2.5_11792.1_g00001.1
Sme2.5_00748.1_g00013.1 Sme2.5_15685.1_g00004.1 Sme2.5_06489.1_g00003.1 Sme2.5_00657.1_g00006.1 Sme2.5_02626.1_g00006.1 Sme2.5_00173.1_g00008.1 Sme2.5_02778.1_g00007.1 Sme2.5_06368.1_g00001.1 Sme2.5_02441.1_g00010.1 Sme2.5_03938.1_g00002.1 Sme2.5_02258.1_g00005.1 Sme2.5_00230.1_g00018.1 Sme2.5_00187.1_g00004.1 Sme2.5_06874.1_g00003.1 Sme2.5_00737.1_g00009.1 Sme2.5_02722.1_g00007.1 Sme2.5_02298.1_g00003.1 Sme2.5_01176.1_g00010.1 Sme2.5_03244.1_g00007.1 Sme2.5_00071.1_g00007.1 Sme2.5_08035.1_g00004.1 Sme2.5_25074.1_g00001.1 Sme2.5_03361.1_g00003.1 Sme2.5_00474.1_g00003.1 Sme2.5_01497.1_g00005.1
Sme2.5_00579.1_g00004.1 Sme2.5_09644.1_g00001.1 Sme2.5_03411.1_g00006.1 Sme2.5_07729.1_g00002.1 Sme2.5_00378.1_g00020.1 Sme2.5_03298.1_g00005.1 Sme2.5_07966.1_g00002.1 Sme2.5_06427.1_g00001.1 Sme2.5_02064.1_g00004.1 Sme2.5_00810.1_g00003.1 Sme2.5_02815.1_g00012.1 Sme2.5_02874.1_g00006.1 Sme2.5_09507.1_g00003.1 Sme2.5_00876.1_g00008.1 Sme2.5_05038.1_g00005.1 Sme2.5_03100.1_g00005.1 Sme2.5_00989.1_g00004.1 Sme2.5_04452.1_g00001.1 Sme2.5_03644.1_g00006.1 Sme2.5_01013.1_g00011.1 Sme2.5_00022.1_g00007.1 Sme2.5_10429.1_g00001.1 Sme2.5_01953.1_g00003.1 Sme2.5_08629.1_g00002.1 Sme2.5_02926.1_g00005.1
Sme2.5_04839.1_g00003.1 Sme2.5_00077.1_g00011.1 Sme2.5_04123.1_g00003.1 Sme2.5_02580.1_g00005.1 Sme2.5_03129.1_g00002.1 Sme2.5_13342.1_g00001.1 Sme2.5_00250.1_g00006.1 Sme2.5_00094.1_g00023.1 Sme2.5_07513.1_g00003.1 Sme2.5_02440.1_g00003.1 Sme2.5_11497.1_g00002.1 Sme2.5_09234.1_g00002.1 Sme2.5_06987.1_g00002.1 Sme2.5_00126.1_g00017.1 Sme2.5_01389.1_g00004.1 Sme2.5_02535.1_g00001.1 Sme2.5_02690.1_g00007.1 Sme2.5_17779.1_g00001.1 Sme2.5_01277.1_g00002.1 Sme2.5_03464.1_g00002.1 Sme2.5_01514.1_g00005.1 Sme2.5_07327.1_g00002.1 Sme2.5_01447.1_g00012.1 Sme2.5_03876.1_g00001.1 Sme2.5_08116.1_g00002.1
Sme2.5_03673.1_g00007.1 Sme2.5_00857.1_g00018.1 Sme2.5_00903.1_g00013.1 Sme2.5_01245.1_g00004.1 Sme2.5_00212.1_g00028.1 Sme2.5_14099.1_g00001.1 Sme2.5_03103.1_g00001.1 Sme2.5_00588.1_g00008.1 Sme2.5_00653.1_g00012.1 Sme2.5_13587.1_g00002.1 Sme2.5_00414.1_g00001.1 Sme2.5_04411.1_g00004.1 Sme2.5_02791.1_g00004.1 Sme2.5_03416.1_g00001.1 Sme2.5_01007.1_g00015.1 Sme2.5_03332.1_g00007.1 Sme2.5_02920.1_g00001.1 Sme2.5_00209.1_g00007.1 Sme2.5_00904.1_g00006.1 Sme2.5_04121.1_g00007.1 Sme2.5_00015.1_g00022.1 Sme2.5_04436.1_g00002.1 Sme2.5_00555.1_g00013.1 Sme2.5_23266.1_g00001.1 Sme2.5_04018.1_g00004.1
Sme2.5_01501.1_g00010.1 Sme2.5_04712.1_g00004.1 Sme2.5_03027.1_g00008.1 Sme2.5_00942.1_g00003.1 Sme2.5_03610.1_g00006.1 Sme2.5_03796.1_g00004.1 Sme2.5_00661.1_g00005.1 Sme2.5_07334.1_g00001.1 Sme2.5_05066.1_g00003.1 Sme2.5_04844.1_g00001.1 Sme2.5_05191.1_g00004.1 Sme2.5_01104.1_g00004.1 Sme2.5_05305.1_g00003.1 Sme2.5_00738.1_g00005.1 Sme2.5_03223.1_g00004.1 Sme2.5_01968.1_g00002.1 Sme2.5_00906.1_g00007.1 Sme2.5_00297.1_g00007.1 Sme2.5_00440.1_g00011.1 Sme2.5_01520.1_g00003.1 Sme2.5_00510.1_g00006.1 Sme2.5_00983.1_g00003.1 Sme2.5_12535.1_g00002.1 Sme2.5_03006.1_g00002.1 Sme2.5_02329.1_g00004.1
Sme2.5_01692.1_g00006.1 Sme2.5_04116.1_g00003.1 Sme2.5_01547.1_g00007.1 Sme2.5_03427.1_g00010.1 Sme2.5_01761.1_g00002.1 Sme2.5_02353.1_g00007.1 Sme2.5_04444.1_g00003.1 Sme2.5_02712.1_g00005.1 Sme2.5_01535.1_g00008.1 Sme2.5_01860.1_g00005.1 Sme2.5_26360.1_g00001.1 Sme2.5_00681.1_g00002.1 Sme2.5_07850.1_g00003.1 Sme2.5_03633.1_g00005.1 Sme2.5_03745.1_g00005.1 Sme2.5_01059.1_g00011.1 Sme2.5_04974.1_g00005.1 Sme2.5_09605.1_g00001.1 Sme2.5_10970.1_g00001.1 Sme2.5_09175.1_g00003.1 Sme2.5_01669.1_g00001.1 Sme2.5_00211.1_g00009.1 Sme2.5_04759.1_g00005.1 Sme2.5_07257.1_g00004.1 Sme2.5_05977.1_g00003.1
Sme2.5_01750.1_g00006.1 Sme2.5_00827.1_g00001.1 Sme2.5_00569.1_g00010.1 Sme2.5_00017.1_g00012.1 Sme2.5_03667.1_g00006.1 Sme2.5_08103.1_g00002.1 Sme2.5_00539.1_g00005.1 Sme2.5_09737.1_g00001.1 Sme2.5_00258.1_g00012.1 Sme2.5_05200.1_g00002.1 Sme2.5_09199.1_g00001.1 Sme2.5_11318.1_g00001.1 Sme2.5_00049.1_g00028.1 Sme2.5_01155.1_g00004.1 Sme2.5_02284.1_g00017.1 Sme2.5_01105.1_g00002.1 Sme2.5_01445.1_g00010.1 Sme2.5_15054.1_g00001.1 Sme2.5_00006.1_g00015.1 Sme2.5_00442.1_g00006.1 Sme2.5_00507.1_g00003.1 Sme2.5_01013.1_g00001.1 Sme2.5_00488.1_g00026.1 Sme2.5_02390.1_g00005.1 Sme2.5_21386.1_g00001.1
Sme2.5_05678.1_g00003.1 Sme2.5_08418.1_g00004.1 Sme2.5_06187.1_g00002.1 Sme2.5_00171.1_g00003.1 Sme2.5_14242.1_g00002.1 Sme2.5_04812.1_g00002.1 Sme2.5_08773.1_g00001.1 Sme2.5_07064.1_g00002.1 Sme2.5_11570.1_g00002.1 Sme2.5_02466.1_g00003.1 Sme2.5_02503.1_g00012.1 Sme2.5_01532.1_g00002.1 Sme2.5_00284.1_g00005.1 Sme2.5_00196.1_g00012.1 Sme2.5_10958.1_g00002.1 Sme2.5_02885.1_g00005.1 Sme2.5_02601.1_g00002.1 Sme2.5_04311.1_g00006.1 Sme2.5_01652.1_g00013.1 Sme2.5_00410.1_g00003.1 Sme2.5_05858.1_g00001.1 Sme2.5_03722.1_g00011.1 Sme2.5_05238.1_g00004.1 Sme2.5_02991.1_g00013.1 Sme2.5_02703.1_g00001.1
Sme2.5_02760.1_g00007.1 Sme2.5_01435.1_g00005.1 Sme2.5_29857.1_g00001.1 Sme2.5_00417.1_g00018.1 Sme2.5_08381.1_g00001.1 Sme2.5_02968.1_g00006.1 Sme2.5_12965.1_g00001.1 Sme2.5_09005.1_g00001.1 Sme2.5_02561.1_g00003.1 Sme2.5_21266.1_g00001.1 Sme2.5_00443.1_g00014.1 Sme2.5_02187.1_g00002.1 Sme2.5_00134.1_g00006.1 Sme2.5_02368.1_g00006.1 Sme2.5_05910.1_g00003.1 Sme2.5_14564.1_g00002.1 Sme2.5_01945.1_g00004.1 Sme2.5_12658.1_g00001.1 Sme2.5_03010.1_g00002.1 Sme2.5_16062.1_g00003.1 Sme2.5_03088.1_g00004.1 Sme2.5_04230.1_g00001.1 Sme2.5_00317.1_g00016.1 Sme2.5_03861.1_g00004.1 Sme2.5_05483.1_g00004.1
Sme2.5_05030.1_g00002.1 Sme2.5_03486.1_g00005.1 Sme2.5_00036.1_g00003.1 Sme2.5_00009.1_g00010.1 Sme2.5_01434.1_g00002.1 Sme2.5_00404.1_g00014.1 Sme2.5_02244.1_g00001.1 Sme2.5_00460.1_g00011.1 Sme2.5_06508.1_g00004.1 Sme2.5_14487.1_g00002.1 Sme2.5_04495.1_g00004.1 Sme2.5_10978.1_g00003.1 Sme2.5_01792.1_g00006.1 Sme2.5_09422.1_g00002.1 Sme2.5_03409.1_g00006.1 Sme2.5_04162.1_g00004.1 Sme2.5_04959.1_g00004.1 Sme2.5_03755.1_g00005.1 Sme2.5_13267.1_g00002.1 Sme2.5_04996.1_g00003.1 Sme2.5_00492.1_g00002.1 Sme2.5_15132.1_g00001.1 Sme2.5_00012.1_g00023.1 Sme2.5_04801.1_g00006.1 Sme2.5_00351.1_g00023.1
Sme2.5_03653.1_g00004.1 Sme2.5_03491.1_g00005.1 Sme2.5_02643.1_g00003.1 Sme2.5_01184.1_g00005.1 Sme2.5_01656.1_g00015.1 Sme2.5_00160.1_g00018.1 Sme2.5_01037.1_g00006.1 Sme2.5_04773.1_g00006.1 Sme2.5_00521.1_g00001.1 Sme2.5_03581.1_g00006.1 Sme2.5_06218.1_g00003.1 Sme2.5_00658.1_g00005.1 Sme2.5_05857.1_g00003.1 Sme2.5_00002.1_g00045.1 Sme2.5_02252.1_g00001.1 Sme2.5_09435.1_g00004.1 Sme2.5_00459.1_g00006.1 Sme2.5_00407.1_g00013.1 Sme2.5_04939.1_g00002.1 Sme2.5_00033.1_g00015.1 Sme2.5_01555.1_g00008.1 Sme2.5_00434.1_g00006.1 Sme2.5_03923.1_g00002.1 Sme2.5_00264.1_g00006.1 Sme2.5_00336.1_g00006.1
Sme2.5_09513.1_g00003.1 Sme2.5_06605.1_g00002.1 Sme2.5_15934.1_g00001.1 Sme2.5_05180.1_g00002.1 Sme2.5_06732.1_g00002.1 Sme2.5_00921.1_g00010.1 Sme2.5_00731.1_g00009.1 Sme2.5_00690.1_g00011.1 Sme2.5_16720.1_g00002.1 Sme2.5_02177.1_g00007.1 Sme2.5_00209.1_g00001.1 Sme2.5_00002.1_g00006.1 Sme2.5_16554.1_g00001.1 Sme2.5_04332.1_g00007.1 Sme2.5_05355.1_g00002.1 Sme2.5_05737.1_g00002.1 Sme2.5_07288.1_g00002.1 Sme2.5_06468.1_g00002.1 Sme2.5_01896.1_g00002.1 Sme2.5_10136.1_g00002.1 Sme2.5_09003.1_g00001.1 Sme2.5_02201.1_g00009.1 Sme2.5_00064.1_g00025.1 Sme2.5_01801.1_g00008.1 Sme2.5_05876.1_g00001.1
Sme2.5_13344.1_g00003.1 Sme2.5_05103.1_g00005.1 Sme2.5_00119.1_g00018.1 Sme2.5_08344.1_g00003.1 Sme2.5_03634.1_g00004.1 Sme2.5_00469.1_g00015.1 Sme2.5_00807.1_g00010.1 Sme2.5_07784.1_g00002.1 Sme2.5_00161.1_g00021.1 Sme2.5_01808.1_g00008.1 Sme2.5_15957.1_g00002.1 Sme2.5_00040.1_g00013.1 Sme2.5_03570.1_g00002.1 Sme2.5_01155.1_g00010.1 Sme2.5_00565.1_g00001.1 Sme2.5_01235.1_g00003.1 Sme2.5_08785.1_g00002.1 Sme2.5_03166.1_g00007.1 Sme2.5_00005.1_g00022.1 Sme2.5_00043.1_g00004.1 Sme2.5_06629.1_g00004.1 Sme2.5_00158.1_g00014.1 Sme2.5_00347.1_g00007.1 Sme2.5_01117.1_g00004.1 Sme2.5_04752.1_g00003.1
Sme2.5_03718.1_g00001.1 Sme2.5_02933.1_g00009.1 Sme2.5_03887.1_g00005.1 Sme2.5_02035.1_g00001.1 Sme2.5_01362.1_g00004.1 Sme2.5_09929.1_g00002.1 Sme2.5_03598.1_g00001.1 Sme2.5_07417.1_g00005.1 Sme2.5_08339.1_g00002.1 Sme2.5_10039.1_g00001.1 Sme2.5_06684.1_g00002.1 Sme2.5_02209.1_g00008.1 Sme2.5_03555.1_g00001.1 Sme2.5_20863.1_g00002.1 Sme2.5_07765.1_g00002.1 Sme2.5_04577.1_g00002.1 Sme2.5_01635.1_g00009.1 Sme2.5_00001.1_g00053.1 Sme2.5_00049.1_g00004.1 Sme2.5_01121.1_g00003.1 Sme2.5_01774.1_g00002.1 Sme2.5_05987.1_g00003.1 Sme2.5_07649.1_g00004.1 Sme2.5_02550.1_g00006.1 Sme2.5_03577.1_g00002.1
Sme2.5_09239.1_g00004.1 Sme2.5_04102.1_g00014.1 Sme2.5_00049.1_g00010.1 Sme2.5_06445.1_g00002.1 Sme2.5_00258.1_g00001.1 Sme2.5_01545.1_g00016.1 Sme2.5_11340.1_g00002.1 Sme2.5_00436.1_g00009.1 Sme2.5_02343.1_g00007.1 Sme2.5_04691.1_g00001.1 Sme2.5_22466.1_g00002.1 Sme2.5_00673.1_g00005.1 Sme2.5_04855.1_g00001.1 Sme2.5_11285.1_g00002.1 Sme2.5_03269.1_g00002.1 Sme2.5_00879.1_g00002.1 Sme2.5_12898.1_g00001.1 Sme2.5_00332.1_g00009.1 Sme2.5_00594.1_g00008.1 Sme2.5_09807.1_g00006.1 Sme2.5_00275.1_g00010.1 Sme2.5_19606.1_g00001.1 Sme2.5_04525.1_g00009.1 Sme2.5_11879.1_g00001.1 Sme2.5_05051.1_g00001.1
Sme2.5_00150.1_g00015.1 Sme2.5_11580.1_g00001.1 Sme2.5_01835.1_g00004.1 Sme2.5_02595.1_g00008.1 Sme2.5_07060.1_g00001.1 Sme2.5_00931.1_g00008.1 Sme2.5_04891.1_g00002.1 Sme2.5_00772.1_g00009.1 Sme2.5_05778.1_g00001.1 Sme2.5_00599.1_g00009.1 Sme2.5_24183.1_g00002.1 Sme2.5_00342.1_g00012.1 Sme2.5_00537.1_g00010.1 Sme2.5_17192.1_g00002.1 Sme2.5_01484.1_g00008.1 Sme2.5_05872.1_g00003.1 Sme2.5_07511.1_g00005.1 Sme2.5_13672.1_g00002.1 Sme2.5_01183.1_g00011.1 Sme2.5_01662.1_g00008.1 Sme2.5_00532.1_g00009.1 Sme2.5_00942.1_g00011.1 Sme2.5_03710.1_g00003.1 Sme2.5_01105.1_g00003.1 Sme2.5_07757.1_g00002.1
Sme2.5_00158.1_g00006.1 Sme2.5_01540.1_g00008.1 Sme2.5_12634.1_g00003.1 Sme2.5_16226.1_g00001.1 Sme2.5_04492.1_g00001.1 Sme2.5_00011.1_g00036.1 Sme2.5_00010.1_g00026.1 Sme2.5_03959.1_g00004.1 Sme2.5_15500.1_g00004.1 Sme2.5_01701.1_g00002.1 Sme2.5_06925.1_g00001.1 Sme2.5_05437.1_g00005.1 Sme2.5_05839.1_g00003.1 Sme2.5_00017.1_g00016.1 Sme2.5_02517.1_g00003.1 Sme2.5_00443.1_g00015.1 Sme2.5_01173.1_g00008.1 Sme2.5_00849.1_g00008.1 Sme2.5_00470.1_g00007.1 Sme2.5_01798.1_g00001.1 Sme2.5_09500.1_g00003.1 Sme2.5_03029.1_g00006.1 Sme2.5_01761.1_g00010.1 Sme2.5_04648.1_g00004.1 Sme2.5_12671.1_g00003.1
Sme2.5_02451.1_g00006.1 Sme2.5_10930.1_g00001.1 Sme2.5_00187.1_g00022.1 Sme2.5_15724.1_g00001.1 Sme2.5_02701.1_g00004.1 Sme2.5_05452.1_g00013.1 Sme2.5_11929.1_g00003.1 Sme2.5_00557.1_g00017.1 Sme2.5_00823.1_g00009.1 Sme2.5_00690.1_g00007.1 Sme2.5_00110.1_g00019.1 Sme2.5_01787.1_g00005.1 Sme2.5_00618.1_g00010.1 Sme2.5_06152.1_g00004.1 Sme2.5_03876.1_g00002.1 Sme2.5_02858.1_g00002.1 Sme2.5_00468.1_g00020.1 Sme2.5_00743.1_g00001.1 Sme2.5_08514.1_g00003.1 Sme2.5_07294.1_g00003.1 Sme2.5_05406.1_g00001.1 Sme2.5_00081.1_g00013.1 Sme2.5_16080.1_g00002.1 Sme2.5_07001.1_g00002.1 Sme2.5_01340.1_g00003.1
Sme2.5_04793.1_g00002.1 Sme2.5_01641.1_g00011.1 Sme2.5_11376.1_g00001.1 Sme2.5_00451.1_g00007.1 Sme2.5_07501.1_g00002.1 Sme2.5_02042.1_g00006.1 Sme2.5_13073.1_g00001.1 Sme2.5_24166.1_g00001.1 Sme2.5_03502.1_g00004.1 Sme2.5_07193.1_g00003.1 Sme2.5_01943.1_g00009.1 Sme2.5_01667.1_g00017.1 Sme2.5_19259.1_g00001.1 Sme2.5_09935.1_g00001.1 Sme2.5_01099.1_g00004.1 Sme2.5_00275.1_g00007.1 Sme2.5_01913.1_g00001.1 Sme2.5_10703.1_g00001.1 Sme2.5_00835.1_g00003.1 Sme2.5_00103.1_g00017.1 Sme2.5_00903.1_g00001.1 Sme2.5_05768.1_g00001.1 Sme2.5_07045.1_g00002.1 Sme2.5_00455.1_g00014.1 Sme2.5_12699.1_g00004.1
Sme2.5_02502.1_g00008.1 Sme2.5_03792.1_g00005.1 Sme2.5_10211.1_g00003.1 Sme2.5_01885.1_g00011.1 Sme2.5_00788.1_g00005.1 Sme2.5_07055.1_g00009.1 Sme2.5_03681.1_g00002.1 Sme2.5_05533.1_g00007.1 Sme2.5_10167.1_g00002.1 Sme2.5_03181.1_g00001.1 Sme2.5_01350.1_g00008.1 Sme2.5_00162.1_g00014.1 Sme2.5_05247.1_g00006.1 Sme2.5_02278.1_g00006.1 Sme2.5_03561.1_g00007.1 Sme2.5_04094.1_g00004.1 Sme2.5_15608.1_g00001.1 Sme2.5_02352.1_g00003.1 Sme2.5_01305.1_g00004.1 Sme2.5_09564.1_g00002.1 Sme2.5_17723.1_g00001.1 Sme2.5_00564.1_g00011.1 Sme2.5_12128.1_g00002.1 Sme2.5_06368.1_g00003.1 Sme2.5_10921.1_g00002.1
Sme2.5_01532.1_g00001.1 Sme2.5_02885.1_g00004.1 Sme2.5_24799.1_g00001.1 Sme2.5_01231.1_g00008.1 Sme2.5_10882.1_g00002.1 Sme2.5_00377.1_g00009.1 Sme2.5_02910.1_g00006.1 Sme2.5_00556.1_g00019.1 Sme2.5_13924.1_g00001.1 Sme2.5_03067.1_g00002.1 Sme2.5_01946.1_g00005.1 Sme2.5_00747.1_g00007.1 Sme2.5_05723.1_g00003.1 Sme2.5_01027.1_g00013.1 Sme2.5_00011.1_g00023.1 Sme2.5_18834.1_g00001.1 Sme2.5_01530.1_g00012.1 Sme2.5_01334.1_g00009.1 Sme2.5_04348.1_g00002.1 Sme2.5_10641.1_g00003.1 Sme2.5_01414.1_g00005.1 Sme2.5_01878.1_g00011.1 Sme2.5_04269.1_g00002.1 Sme2.5_00341.1_g00007.1 Sme2.5_02795.1_g00001.1
Sme2.5_06065.1_g00001.1 Sme2.5_04792.1_g00003.1 Sme2.5_01340.1_g00004.1 Sme2.5_00113.1_g00021.1 Sme2.5_01798.1_g00010.1 Sme2.5_03209.1_g00002.1 Sme2.5_05574.1_g00007.1 Sme2.5_24897.1_g00002.1 Sme2.5_27596.1_g00002.1 Sme2.5_01630.1_g00006.1 Sme2.5_03603.1_g00006.1 Sme2.5_00621.1_g00022.1 Sme2.5_01984.1_g00004.1 Sme2.5_00794.1_g00003.1 Sme2.5_01389.1_g00001.1 Sme2.5_08492.1_g00001.1 Sme2.5_05347.1_g00005.1 Sme2.5_17139.1_g00001.1 Sme2.5_03000.1_g00004.1 Sme2.5_06909.1_g00002.1 Sme2.5_00085.1_g00041.1 Sme2.5_11299.1_g00001.1 Sme2.5_00316.1_g00011.1 Sme2.5_03563.1_g00004.1 Sme2.5_04411.1_g00005.1
Sme2.5_01458.1_g00004.1 Sme2.5_08950.1_g00004.1 Sme2.5_10124.1_g00001.1 Sme2.5_00421.1_g00012.1 Sme2.5_01618.1_g00016.1 Sme2.5_00571.1_g00009.1 Sme2.5_01248.1_g00010.1 Sme2.5_07745.1_g00004.1 Sme2.5_04471.1_g00005.1 Sme2.5_29944.1_g00001.1 Sme2.5_02708.1_g00002.1 Sme2.5_01175.1_g00016.1 Sme2.5_01211.1_g00001.1 Sme2.5_05907.1_g00005.1 Sme2.5_01876.1_g00004.1 Sme2.5_00723.1_g00012.1 Sme2.5_00052.1_g00016.1 Sme2.5_12845.1_g00002.1 Sme2.5_04756.1_g00004.1 Sme2.5_10554.1_g00006.1 Sme2.5_01212.1_g00005.1 Sme2.5_01857.1_g00006.1 Sme2.5_00601.1_g00017.1 Sme2.5_00529.1_g00005.1 Sme2.5_00420.1_g00018.1

Regulon: Sme2.5_00669.1_g00003.1 targets
